MapMan bin: Protein homeostasis > proteolysis > serine-type peptidase activities > S1-class protease (Deg)
Species: Medicago truncatula
Database: MapMan bin assignment (PLAZA 5.0)
Identifier: 19.4.2.3
Parent bin: Protein homeostasis > proteolysis > serine-type peptidase activities

Genes assigned to this bin (10):
- Medtr2g014210
- Medtr3g067695
- Medtr4g106730
- Medtr6g007030
- Medtr7g113170
- Medtr2g019140
- Medtr3g067690
- Medtr1g088980
- Medtr6g011810
- Medtr6g004110
